Solute transport > channels > calcium-dependent anion channel (Ca-ClC)
Saccharum spontaneum, MapMan bin assignment (PLAZA 5.0)

Identifier: 24.3.14
Parent bin: Solute transport > channels

Genes assigned to this bin (2):
- Sspon.03G0041120-1C
- Sspon.03G0041120-2D
